Pyrimidine degradation in Mycetocola zhujimingii CGMCC 1.16372

Genome GCF_003065425.1 (Actinomycetota); 7 of 7 orthologous groups present.

- SsuD, Pyrimidine monooxygenase RutA (COG2141; EC 1.14.99.46): C3E77_RS00265 (WP_108389821.1, 308 aa), C3E77_RS00270 (WP_108389822.1, 769 aa), C3E77_RS00925 (WP_108389928.1, 308 aa), C3E77_RS03035 (WP_108390282.1, 466 aa), C3E77_RS04055 (WP_108390456.1, 343 aa), C3E77_RS04685 (WP_198412191.1, 346 aa), C3E77_RS04705 (WP_108390569.1, 296 aa), C3E77_RS04770 (WP_232528919.1, 375 aa), C3E77_RS06285 (WP_108390845.1, 324 aa), C3E77_RS09020 (WP_108393208.1, 262 aa), C3E77_RS12830 (WP_108392058.1, 338 aa), C3E77_RS12900 (WP_108392078.1, 333 aa), C3E77_RS13080 (WP_108392130.1, 330 aa), C3E77_RS13165 (WP_108393368.1, 335 aa), C3E77_RS13445 (WP_108392254.1, 325 aa), C3E77_RS14475 (WP_108393418.1, 343 aa), C3E77_RS14575 (WP_108392646.1, 314 aa)
  (1) uracil + FMNH2 + NADH + O2 = (Z)-3-ureidoacrylate + FMN + NAD(+) + H2O + H(+). (2) thymine + FMNH2 + NADH + O2 = (Z)-2-methylureidoacrylate + FMN + NAD(+) + H2O + H(+)
- PncA, Ureidoacrylate amidohydrolase (COG1335; EC 3.5.1.110): C3E77_RS03220 (WP_108390310.1, 200 aa), C3E77_RS08570 (WP_108391256.1, 198 aa)
  (1) (Z)-3-ureidoacrylate + H2O + H(+) = (Z)-3-aminoacrylate + NH4(+) + CO2. (2) (Z)-2-methylureidoacrylate + H2O + H(+) = (Z)-2-methylaminoacrylate + NH4(+) + CO2
- RidA, Enamine deaminase RidA (COG0251; EC 3.5.99.10): C3E77_RS03125 (WP_108390296.1, 153 aa), C3E77_RS03165 (WP_108390301.1, 128 aa)
  (1) 2-iminobutanoate + H2O = 2-oxobutanoate + NH4(+). (2) 2-iminopropanoate + H2O = pyruvate + NH4(+)
- NfnB, Malonic semialdehyde reductase (COG0778; EC 1.1.1.298): C3E77_RS10785 (WP_108391636.1, 178 aa), C3E77_RS11340 (WP_108391731.1, 268 aa), C3E77_RS13100 (WP_108392138.1, 196 aa)
  3-hydroxypropanoate + NADP(+) = 3-oxopropanoate + NADPH + H(+)
- YdfG, 3-hydroxy acid dehydrogenase (COG4221; 1.1.1.298;EC 1.1.1.381): C3E77_RS03980 (WP_108390442.1, 259 aa), C3E77_RS12590 (WP_108391974.1, 305 aa), C3E77_RS13025 (WP_234031214.1, 244 aa)
  3-hydroxypropanoate + NADP(+) = 3-oxopropanoate + NADPH + H(+); L-allo-threonine + NADP(+) = aminoacetone + CO2 + NADPH
- RutF, NADH-flavin reductase (COG1853; EC 1.5.1.42): C3E77_RS06530 (WP_232528764.1, 161 aa)
  FMNH2 + NAD(+) = FMN + NADH + 2 H(+)
- UraA, Xanthine/uracil permease (COG2233): C3E77_RS04630 (WP_108390555.1, 425 aa)
